MapMan bin: Chromatin organisation > nucleosome remodeling > ISWI chromatin remodeling complexes > ISWI-CRA complex > component FHA
Species: Spirodela polyrhiza
Database: MapMan bin assignment (PLAZA 5.0)
Identifier: 12.4.2.3.3
Parent bin: Chromatin organisation > nucleosome remodeling > ISWI chromatin remodeling complexes > ISWI-CRA complex

Genes assigned to this bin (2):
- Spipo4G0024100
- Spipo4G0049500
